Cell cycle organisation > mitosis and meiosis > sister chromatid separation > cohesin loading
Oryza sativa Kitaake, MapMan bin assignment (PLAZA 5.0)

Identifier: 13.3.4.2
Parent bin: Cell cycle organisation > mitosis and meiosis > sister chromatid separation
Child terms with annotated genes: Cell cycle organisation > mitosis and meiosis > sister chromatid separation > cohesin loading > SCC2-SCC4 adherin complex (2); Cell cycle organisation > mitosis and meiosis > sister chromatid separation > cohesin loading > adherin-recruiting kinase (CDC7) (1)

Cell cycle organisation > mitosis and meiosis > sister chromatid separation > cohesin loading > SCC2-SCC4 adherin complex (2):
- OsKitaake04g084600
- OsKitaake07g007600

Cell cycle organisation > mitosis and meiosis > sister chromatid separation > cohesin loading > adherin-recruiting kinase (CDC7) (1):
OsKitaake10g193500
